A KEGG organism pathway
Organism: Proteus hauseri (Prokaryotes > Bacteria > Enterobacteria > Proteus)
Projected from a reference pathway through KEGG orthologs, so not all of it need apply to this organism.

## Reaction sequence 1
(1) L-Glutamine => Carbamoyl phosphate. 2 ATP + L-Glutamine + HCO3- + H2O <=> 2 ADP + Orthophosphate + L-Glutamate + Carbamoyl phosphate (R00575, EC 6.3.5.5). Catalysed by carbamoyl-phosphate synthase large subunit: carB (PH4a_10125); carbamoyl-phosphate synthase small subunit: PH4a_10120.
(2) Carbamoyl phosphate => N-Carbamoyl-L-aspartate. Carbamoyl phosphate + L-Aspartate <=> Orthophosphate + N-Carbamoyl-L-aspartate (R01397, EC 2.1.3.2). Catalysed by aspartate carbamoyltransferase catalytic subunit: PH4a_08695; aspartate carbamoyltransferase regulatory subunit: PH4a_08690.
(3) N-Carbamoyl-L-aspartate <=> (S)-Dihydroorotate. (S)-Dihydroorotate + H2O <=> N-Carbamoyl-L-aspartate (R01993, EC 3.5.2.3). Catalysed by dihydroorotase: PH4a_00140.
(4) (S)-Dihydroorotate <=> Orotate. (S)-Dihydroorotate + Quinone <=> Orotate + Hydroquinone (R01868, EC 1.3.5.2). Catalysed by dihydroorotate dehydrogenase: PH4a_13170.
(5) Orotate + 5-Phospho-alpha-D-ribose 1-diphosphate <=> Orotidine 5'-phosphate. Orotidine 5'-phosphate + Diphosphate <=> Orotate + 5-Phospho-alpha-D-ribose 1-diphosphate (R01870, EC 2.4.2.10). Catalysed by orotate phosphoribosyltransferase: PH4a_07170.
(6) Orotidine 5'-phosphate => UMP. Orotidine 5'-phosphate <=> UMP + CO2 (R00965, EC 4.1.1.23). Catalysed by orotidine-5'-phosphate decarboxylase: PH4a_14895.

## Reaction sequence 2
(1) UDP => dUDP. dUDP + Thioredoxin disulfide + H2O <=> Thioredoxin + UDP (R02018, EC 1.17.4.1). Catalysed by ribonucleoside-diphosphate reductase alpha chain: PH4a_00380, PH4a_11825; ribonucleoside-diphosphate reductase beta chain: PH4a_00385, nrdF (PH4a_11820).
(2) dUDP <=> dUTP. ATP + dUDP <=> ADP + dUTP (R02331, EC 2.7.4.6). Catalysed by nucleoside-diphosphate kinase: PH4a_01470.
(3) dUTP => dUMP. dUTP + H2O <=> dUMP + Diphosphate (R02100, EC 3.6.1.23). Catalysed by dUTP diphosphatase: PH4a_07180.
(4) dUMP => dTMP. dUMP + 5,10-Methylenetetrahydrofolate <=> Dihydrofolate + dTMP (R02101, EC 2.1.1.45). Catalysed by thymidylate synthase: PH4a_03845.
(5) dTMP => dTDP. ATP + dTMP <=> ADP + dTDP (R02094, EC 2.7.4.9). Catalysed by dTMP kinase: PH4a_13640.
(6) dTDP <=> dTTP. ATP + dTDP <=> ADP + dTTP (R02093, EC 2.7.4.6). Catalysed by nucleoside-diphosphate kinase: PH4a_01470.

## Reaction sequence 3
(1) UMP <=> UDP. ATP + UMP <=> ADP + UDP (R00158, EC 2.7.4.22). Catalysed by uridylate kinase: PH4a_03665.
(2) UDP <=> UTP. ATP + UDP <=> ADP + UTP (R00156, EC 2.7.4.6). Catalysed by nucleoside-diphosphate kinase: PH4a_01470.
(3) UTP => CTP. ATP + UTP + Ammonia <=> ADP + Orthophosphate + CTP (R00571, EC 6.3.4.2). Catalysed by CTP synthase: pyrG (PH4a_11065). Alternatively: ATP + UTP + L-Glutamine + H2O <=> ADP + Orthophosphate + CTP + L-Glutamate (R00573, EC 6.3.4.2). Catalysed by CTP synthase: pyrG.
(4) CTP <=> CDP. ATP + CDP <=> ADP + CTP (R00570, EC 2.7.4.6). Catalysed by nucleoside-diphosphate kinase: PH4a_01470.

## Reaction sequence 4
(1) ADP => dADP. dADP + Thioredoxin disulfide + H2O <=> Thioredoxin + ADP (R02017, EC 1.17.4.1). Catalysed by ribonucleoside-diphosphate reductase alpha chain: PH4a_00380, PH4a_11825; ribonucleoside-diphosphate reductase beta chain: PH4a_00385, nrdF.
(2) dADP => dATP. ATP + dADP <=> ADP + dATP (R01137, EC 2.7.4.6). Catalysed by nucleoside-diphosphate kinase: PH4a_01470.
(3) New starting compound: GDP => dGDP. dGDP + Thioredoxin disulfide + H2O <=> GDP + Thioredoxin (R02019, EC 1.17.4.1). Catalysed by ribonucleoside-diphosphate reductase alpha chain: PH4a_00380, PH4a_11825; ribonucleoside-diphosphate reductase beta chain: PH4a_00385, nrdF.
(4) dGDP => dGTP. ATP + dGDP <=> ADP + dGTP (R01857, EC 2.7.4.6). Catalysed by nucleoside-diphosphate kinase: PH4a_01470.
(5) New starting compound: CDP => dCDP. dCDP + Thioredoxin disulfide + H2O <=> Thioredoxin + CDP (R02024, EC 1.17.4.1). Catalysed by ribonucleoside-diphosphate reductase alpha chain: PH4a_00380, PH4a_11825; ribonucleoside-diphosphate reductase beta chain: PH4a_00385, nrdF.
(6) dCDP <=> dCTP. ATP + dCDP <=> ADP + dCTP (R02326, EC 2.7.4.6). Catalysed by nucleoside-diphosphate kinase: PH4a_01470.
(7) New starting compound: UDP => dUDP. Reaction R02018 (PH4a_00380, PH4a_11825, PH4a_00385, nrdF), as in step 1 of reaction sequence 2.
(8) dUDP <=> dUTP. Reaction R02331 (PH4a_01470), as in step 2 of reaction sequence 2.

## Further reactions
3-Oxopropanoate => 3-Hydroxypropanoate. 3-Hydroxypropanoate + NADP+ <=> 3-Oxopropanoate + NADPH + H+ (R09289, EC 1.1.1.-). Catalysed by 3-hydroxy acid dehydrogenase / malonic semialdehyde reductase: PH4a_15040.
Uracil => UMP. UMP + Diphosphate <=> Uracil + 5-Phospho-alpha-D-ribose 1-diphosphate (R00966, EC 2.4.2.9). Catalysed by uracil phosphoribosyltransferase: PH4a_17520.
UMP => Uridine. UMP + H2O <=> Uridine + Orthophosphate (R00963, EC 3.1.3.5). Catalysed by 5'-nucleotidase: PH4a_10260; 5'/3'-nucleotidase: PH4a_03425; 5'-nucleotidase / UDP-sugar diphosphatase: ushA (PH4a_03190).
Uridine => UMP. ATP + Uridine <=> ADP + UMP (R00964, EC 2.7.1.48). Catalysed by uridine kinase: PH4a_12705.
UMP => Uracil. UMP + H2O <=> Uracil + D-Ribose 5-phosphate (R12955, EC 3.2.2.10). Catalysed by pyrimidine/purine-5'-nucleotide nucleosidase: PH4a_03735.
Uridine => UMP. UTP + Uridine <=> UDP + UMP (R00967). Catalysed by uridine kinase: PH4a_12705.
Uridine => UMP. GTP + Uridine <=> GDP + UMP (R00968, EC 2.7.1.48). Catalysed by uridine kinase: PH4a_12705.
Uridine => UMP. ITP + Uridine <=> IDP + UMP (R00970). Catalysed by uridine kinase: PH4a_12705.
Uridine <=> Uracil. Uridine + Orthophosphate <=> Uracil + alpha-D-Ribose 1-phosphate (R01876, EC 2.4.2.3). Catalysed by uridine phosphorylase: PH4a_09050.
Uridine => UMP. dGTP + Uridine <=> dGDP + UMP (R01880). Catalysed by uridine kinase: PH4a_12705.
Uridine => UMP. dTTP + Uridine <=> dTDP + UMP (R02097). Catalysed by uridine kinase: PH4a_12705.
Uridine => UMP. dCTP + Uridine <=> dCDP + UMP (R02327). Catalysed by uridine kinase: PH4a_12705.
Uridine => UMP. dUTP + Uridine <=> dUDP + UMP (R02332). Catalysed by uridine kinase: PH4a_12705.
dUMP => dUDP. ATP + dUMP <=> ADP + dUDP (R02098, EC 2.7.4.9). Catalysed by dTMP kinase: PH4a_13640.
dUMP => Deoxyuridine. dUMP + H2O <=> Deoxyuridine + Orthophosphate (R02102, EC 3.1.3.5, 3.1.3.89). Catalysed by 5'-nucleotidase: PH4a_10260; 5'/3'-nucleotidase: PH4a_03425; 5'-deoxynucleotidase: PH4a_00540; 5'-nucleotidase / UDP-sugar diphosphatase: ushA.
Deoxyuridine => dUMP. ATP + Deoxyuridine <=> ADP + dUMP (R02099, EC 2.7.1.21). Catalysed by thymidine kinase: PH4a_16760.
Deoxyuridine <=> Uracil. Deoxyuridine + Orthophosphate <=> Uracil + 2-Deoxy-D-ribose 1-phosphate (R02484, EC 2.4.2.3, 2.4.2.4). Catalysed by uridine phosphorylase: PH4a_09050; thymidine phosphorylase: deoA (PH4a_04370).
dTMP => Thymidine. dTMP + H2O <=> Thymidine + Orthophosphate (R01569, EC 3.1.3.5, 3.1.3.89). Catalysed by 5'-nucleotidase: PH4a_10260; 5'/3'-nucleotidase: PH4a_03425; 5'-deoxynucleotidase: PH4a_00540; 5'-nucleotidase / UDP-sugar diphosphatase: ushA.
Thymidine => dTMP. ATP + Thymidine <=> ADP + dTMP (R01567, EC 2.7.1.21). Catalysed by thymidine kinase: PH4a_16760.
dTMP => Thymine. dTMP + H2O <=> Thymine + 2-Deoxy-D-ribose 1-phosphate (R12956, EC 3.2.2.10). Catalysed by pyrimidine/purine-5'-nucleotide nucleosidase: PH4a_03735.
Thymidine <=> Thymine + 2-Deoxy-D-ribose 1-phosphate. Thymidine + Orthophosphate <=> Thymine + 2-Deoxy-D-ribose 1-phosphate (R01570, EC 2.4.2.4). Catalysed by thymidine phosphorylase: deoA.
dTTP => dTMP. dTTP + H2O <=> dTMP + Diphosphate (R11323, EC 3.6.1.9, 3.6.1.-). Catalysed by nucleoside triphosphate diphosphatase: PH4a_11060; nucleoside triphosphate pyrophosphatase: PH4a_09600.
UTP => UMP. UTP + H2O <=> UMP + Diphosphate (R00662, EC 3.6.1.9, 3.6.1.-). Catalysed by nucleoside triphosphate diphosphatase: PH4a_11060; nucleoside triphosphate pyrophosphatase: PH4a_09600.
UTP => dUTP. UTP + Formate <=> dUTP + CO2 + H2O (R11635, EC 1.1.98.6). Catalysed by ribonucleoside-triphosphate reductase (formate): PH4a_08665.
CTP => CMP. CTP + H2O <=> CMP + Diphosphate (R00515, EC 3.6.1.9, 3.6.1.-). Catalysed by nucleoside triphosphate diphosphatase: PH4a_11060; nucleoside triphosphate pyrophosphatase: PH4a_09600.
CMP => Cytosine. CMP + H2O <=> Cytosine + D-Ribose 5-phosphate (R00510, EC 3.2.2.10). Catalysed by pyrimidine/purine-5'-nucleotide nucleosidase: PH4a_03735.
Cytosine => Uracil. Cytosine + H2O <=> Uracil + Ammonia (R00974, EC 3.5.4.1). Catalysed by cytosine/creatinine deaminase: PH4a_16620.
Cytidine => CMP. ATP + Cytidine <=> ADP + CMP (R00513, EC 2.7.1.48). Catalysed by uridine kinase: PH4a_12705.
CMP => Cytidine. CMP + H2O <=> Cytidine + Orthophosphate (R00511, EC 3.1.3.5). Catalysed by 5'-nucleotidase: PH4a_10260; 5'/3'-nucleotidase: PH4a_03425; 5'-nucleotidase / UDP-sugar diphosphatase: ushA.
Cytidine => CMP. UTP + Cytidine <=> UDP + CMP (R00516). Catalysed by uridine kinase: PH4a_12705.
CMP <=> CDP. ATP + CMP <=> ADP + CDP (R00512, EC 2.7.4.25). Catalysed by CMP/dCMP kinase: PH4a_13055.
dCMP => Deoxycytidine. dCMP + H2O <=> Deoxycytidine + Orthophosphate (R01664, EC 3.1.3.5, 3.1.3.89). Catalysed by 5'-nucleotidase: PH4a_10260; 5'/3'-nucleotidase: PH4a_03425; 5'-deoxynucleotidase: PH4a_00540; 5'-nucleotidase / UDP-sugar diphosphatase: ushA.
dCMP <=> dCDP. ATP + dCMP <=> ADP + dCDP (R01665, EC 2.7.4.25). Catalysed by CMP/dCMP kinase: PH4a_13055.
2'-Deoxy-5-hydroxymethylcytidine-5'-diphosphate => 2'-Deoxy-5-hydroxymethylcytidine-5'-triphosphate. 2'-Deoxy-5-hydroxymethylcytidine-5'-diphosphate + ATP <=> 2'-Deoxy-5-hydroxymethylcytidine-5'-triphosphate + ADP (R00139, EC 2.7.4.6). Catalysed by nucleoside-diphosphate kinase: PH4a_01470.
Deoxycytidine => Deoxyuridine. Deoxycytidine + H2O <=> Deoxyuridine + Ammonia (R02485, EC 3.5.4.5). Catalysed by cytidine deaminase: PH4a_12680.
dCTP => dUTP. dCTP + H2O <=> dUTP + Ammonia (R02325, EC 3.5.4.13). Catalysed by dCTP deaminase: PH4a_12710.
Cytidine => CMP. GTP + Cytidine <=> GDP + CMP (R00517, EC 2.7.1.48). Catalysed by uridine kinase: PH4a_12705.
Cytidine => CMP. dATP + Cytidine <=> dADP + CMP (R01548). Catalysed by uridine kinase: PH4a_12705.
Cytidine => Uridine. Cytidine + H2O <=> Uridine + Ammonia (R01878, EC 3.5.4.5). Catalysed by cytidine deaminase: PH4a_12680.
Cytidine => CMP. dGTP + Cytidine <=> dGDP + CMP (R02091). Catalysed by uridine kinase: PH4a_12705.
Cytidine => CMP. dCTP + Cytidine <=> dCDP + CMP (R02371). Catalysed by uridine kinase: PH4a_12705.
Cytidine => CMP. dUTP + Cytidine <=> dUDP + CMP (R02372). Catalysed by uridine kinase: PH4a_12705.
CTP => dCTP. CTP + Formate <=> dCTP + CO2 + H2O (R11636, EC 1.1.98.6). Catalysed by ribonucleoside-triphosphate reductase (formate): PH4a_08665.
5-Methylcytosine => Thymine. 5-Methylcytosine + H2O <=> Thymine + Ammonia (R01411, EC 3.5.4.1). Catalysed by cytosine/creatinine deaminase: PH4a_16620.
2',3'-Cyclic UMP => 3'-UMP. 2',3'-Cyclic UMP + H2O <=> 3'-UMP (R03538, EC 3.1.4.16). Catalysed by 2',3'-cyclic-nucleotide 2'-phosphodiesterase / 3'-nucleotidase: cpdB (PH4a_10250).
3'-UMP => Uridine. 3'-UMP + H2O <=> Uridine + Orthophosphate (R01877, EC 3.1.3.6). Catalysed by 2',3'-cyclic-nucleotide 2'-phosphodiesterase / 3'-nucleotidase: cpdB; 5'/3'-nucleotidase: PH4a_03425.
2',3'-Cyclic CMP => 3'-CMP. 2',3'-Cyclic CMP + H2O <=> 3'-CMP (R03929, EC 3.1.4.16). Catalysed by 2',3'-cyclic-nucleotide 2'-phosphodiesterase / 3'-nucleotidase: cpdB.
3'-CMP => Cytidine. 3'-CMP + H2O <=> Cytidine + Orthophosphate (R02370, EC 3.1.3.6). Catalysed by 2',3'-cyclic-nucleotide 2'-phosphodiesterase / 3'-nucleotidase: cpdB; 5'/3'-nucleotidase: PH4a_03425.

This pathway is Pyrimidine metabolism - Proteus hauseri.
KEGG pathway phau00240
Class: Metabolism > Nucleotide metabolism

## Modules complete in this genome
De novo pyrimidine biosynthesis, glutamine (+ PRPP) => UMP (M00051)
Pyrimidine ribonucleotide biosynthesis, UMP => UDP/UTP,CDP/CTP (M00052)
Deoxyribonucleotide biosynthesis, ADP/GDP/CDP/UDP => dATP/dGTP/dCTP/dUTP (M00053)
Pyrimidine deoxyribonucleotide biosynthesis, UDP => dTTP (M00938)
